EMBL GEMs Oceanobacillus rekensis PT 11: Pentose phosphate pathway
Organism: Oceanobacillus rekensis PT 11
11 reactions and 9 genes.
The model file names no subsystems; reactions are grouped by the subsystem or pathway that their identifiers have in BiGG, VMH, KEGG or MetaCyc, so a group may be only a fragment of its pathway.

1. Glucose 6-phosphate dehydrogenase (G6PDH2r), EC 1.1.1.49
   D-Glucose 6-phosphate + NADP+ <=> 6-phospho-D-glucono-1,5-lactone + H+ + NADPH  (cytosol)
   Genes: WP_087973597.1

2. 6-phosphogluconolactonase (PGL), EC 3.1.1.31
   6-phospho-D-glucono-1,5-lactone + H2O => 6-Phospho-D-gluconate + H+  (cytosol)
   Genes: WP_087972301.1

3. Phosphogluconate dehydrogenase (GND), EC 1.1.1.44
   6-Phospho-D-gluconate + NADP+ => CO2 + NADPH + D-Ribulose 5-phosphate  (cytosol)
   Genes: WP_087975077.1

4. Ribulose 5-phosphate 3-epimerase (RPE), EC 5.1.3.1
   D-Ribulose 5-phosphate <=> D-Xylulose 5-phosphate  (cytosol)
   Genes: WP_087972954.1

5. Transketolase (TKT1), EC 2.2.1.1
   Alpha-D-Ribose 5-phosphate + D-Xylulose 5-phosphate <=> Glyceraldehyde 3-phosphate + Sedoheptulose 7-phosphate  (cytosol)
   Genes: WP_087971433.1

6. Transaldolase (TALA), EC 2.2.1.2
   Glyceraldehyde 3-phosphate + Sedoheptulose 7-phosphate <=> D-Erythrose 4-phosphate + D-Fructose 6-phosphate  (cytosol)
   Genes: WP_087973650.1

7. Sedoheptulose 1,7-bisphosphate D-glyceraldehyde-3-phosphate-lyase (FBA3), EC 4.1.2.13
   Sedoheptulose 1,7-bisphosphate <=> Dihydroxyacetone phosphate + D-Erythrose 4-phosphate  (cytosol)

8. Transketolase (TKT2), EC 2.2.1.1
   D-Erythrose 4-phosphate + D-Xylulose 5-phosphate <=> D-Fructose 6-phosphate + Glyceraldehyde 3-phosphate  (cytosol)
   Genes: WP_087971433.1

9. Phosphofructokinase (s7p) (PFK_3), EC 2.7.1.11
   ATP + Sedoheptulose 7-phosphate => ADP + H+ + Sedoheptulose 1,7-bisphosphate  (cytosol)
   Genes: WP_087972266.1

10. Ribose-5-phosphate isomerase (RPI), EC 5.3.1.6
   Alpha-D-Ribose 5-phosphate <=> D-Ribulose 5-phosphate  (cytosol)
   Genes: WP_087972475.1

11. Glucose 6 phosphate isomerase (G6PI), EC 5.3.1.9
   D-Glucose 6-phosphate <=> Beta D glucose 6 phosphate  (cytosol)
   Genes: WP_087972730.1